A KEGG organism pathway
Organism: Vulcanisaeta distributa (Prokaryotes > Archaea > Thermoproteota > Vulcanisaeta)
Derived from the reference map by orthology, which does not show that the pathway is active here.

## Reactions
  D-Glucuronolactone <=> D-Glucarate. D-Glucuronolactone + NAD+ + 2 H2O <=> D-Glucarate + NADH + H+ (R02957, EC 1.2.1.3). Catalysed by aldehyde dehydrogenase (NAD+): Vdis_1136.
  2,5-Dioxopentanoate <=> 2-Oxoglutarate. 2,5-Dioxopentanoate + NADP+ + H2O <=> 2-Oxoglutarate + NADPH + H+ (R00264, EC 1.2.1.3). Catalysed by aldehyde dehydrogenase (NAD+): Vdis_1136.
  D-Galactaro-1,4-lactone <=> 5-Dehydro-4-deoxy-D-glucarate (R10847, EC 5.5.1.27). Catalysed by D-galactarolactone cycloisomerase: Vdis_0390.
  D-Arabinose <=> D-Arabinono-1,4-lactone. D-Arabinose + NADP+ <=> D-Arabinono-1,4-lactone + NADPH + H+ (R01575, EC 1.1.1.427). Catalysed by D-arabinose 1-dehydrogenase (NADP+): Vdis_1460.

The pathway described above: Ascorbate and aldarate metabolism - Vulcanisaeta distributa
KEGG pathway vdi00053
Class: Metabolism > Carbohydrate metabolism
